Organism: Populus trichocarpa
Source: PlantRegMap
Method: promoter scan with the factor's binding motif, no further support

Genes with the motif in their promoter (880):
Potri.001G004300 Potri.001G004500 Potri.001G012100 Potri.001G013200 Potri.001G017500 Potri.001G017900 Potri.001G019800 Potri.001G033900 Potri.001G035300 Potri.001G038000 Potri.001G045200 Potri.001G048800 Potri.001G050700 Potri.001G055000 Potri.001G058100 Potri.001G059400 Potri.001G066100 Potri.001G066800 Potri.001G077300 Potri.001G089500 Potri.001G098400 Potri.001G101300 Potri.001G112100 Potri.001G118900 Potri.001G126800
Potri.001G126900 Potri.001G129500 Potri.001G129600 Potri.001G141600 Potri.001G142200 Potri.001G148100 Potri.001G154700 Potri.001G162700 Potri.001G182300 Potri.001G185700 Potri.001G189700 Potri.001G190800 Potri.001G193000 Potri.001G194800 Potri.001G195800 Potri.001G200700 Potri.001G204100 Potri.001G211300 Potri.001G214300 Potri.001G221400 Potri.001G223000 Potri.001G229200 Potri.001G230600 Potri.001G230900 Potri.001G234400
Potri.001G235800 Potri.001G246400 Potri.001G246800 Potri.001G252300 Potri.001G261700 Potri.001G263000 Potri.001G265700 Potri.001G267700 Potri.001G268400 Potri.001G269000 Potri.001G271800 Potri.001G272000 Potri.001G272700 Potri.001G278500 Potri.001G288000 Potri.001G289000 Potri.001G291000 Potri.001G293100 Potri.001G300900 Potri.001G303100 Potri.001G308700 Potri.001G317400 Potri.001G323900 Potri.001G330200 Potri.001G332700
Potri.001G338900 Potri.001G349900 Potri.001G355600 Potri.001G358100 Potri.001G363800 Potri.001G365300 Potri.001G369700 Potri.001G372500 Potri.001G377100 Potri.001G399800 Potri.001G406000 Potri.001G407200 Potri.001G409500 Potri.001G428500 Potri.001G447600 Potri.001G449800 Potri.001G449900 Potri.001G455800 Potri.001G467400 Potri.002G001400 Potri.002G012900 Potri.002G014100 Potri.002G025100 Potri.002G027000 Potri.002G028600
Potri.002G029000 Potri.002G032300 Potri.002G037400 Potri.002G043300 Potri.002G045000 Potri.002G052300 Potri.002G054100 Potri.002G060100 Potri.002G068300 Potri.002G080100 Potri.002G081900 Potri.002G082400 Potri.002G085300 Potri.002G086200 Potri.002G088100 Potri.002G097400 Potri.002G098600 Potri.002G099700 Potri.002G105700 Potri.002G109800 Potri.002G112300 Potri.002G115500 Potri.002G117500 Potri.002G118900 Potri.002G119700
Potri.002G122900 Potri.002G125800 Potri.002G132100 Potri.002G135100 Potri.002G137700 Potri.002G140200 Potri.002G142600 Potri.002G146200 Potri.002G151400 Potri.002G157800 Potri.002G162500 Potri.002G167900 Potri.002G168300 Potri.002G174100 Potri.002G178300 Potri.002G184500 Potri.002G191500 Potri.002G192900 Potri.002G199700 Potri.002G201000 Potri.002G205900 Potri.002G208200 Potri.002G216100 Potri.002G221500 Potri.002G228200
Potri.002G231500 Potri.002G234000 Potri.002G234100 Potri.002G234300 Potri.002G240200 Potri.002G241900 Potri.002G253500 Potri.002G262300 Potri.002G262800 Potri.002G263700 Potri.003G007100 Potri.003G010500 Potri.003G011500 Potri.003G019300 Potri.003G019700 Potri.003G024000 Potri.003G032200 Potri.003G034200 Potri.003G035200 Potri.003G064200 Potri.003G073500 Potri.003G080000 Potri.003G081700 Potri.003G086100 Potri.003G086400
Potri.003G087300 Potri.003G090800 Potri.003G096700 Potri.003G106200 Potri.003G109100 Potri.003G116600 Potri.003G119000 Potri.003G120800 Potri.003G121700 Potri.003G123700 Potri.003G125200 Potri.003G129400 Potri.003G131300 Potri.003G137500 Potri.003G141600 Potri.003G145300 Potri.003G150500 Potri.003G151800 Potri.003G157100 Potri.003G163200 Potri.003G164900 Potri.003G165900 Potri.003G173700 Potri.003G174000 Potri.003G176200
Potri.003G183800 Potri.003G190000 Potri.003G191100 Potri.003G191300 Potri.003G196400 Potri.003G198300 Potri.003G204600 Potri.004G006000 Potri.004G017400 Potri.004G018300 Potri.004G022600 Potri.004G024700 Potri.004G025000 Potri.004G035300 Potri.004G046100 Potri.004G058700 Potri.004G066700 Potri.004G068300 Potri.004G082500 Potri.004G088600 Potri.004G093100 Potri.004G098300 Potri.004G108700 Potri.004G112300 Potri.004G112900
Potri.004G115500 Potri.004G120900 Potri.004G122600 Potri.004G122700 Potri.004G125500 Potri.004G135400 Potri.004G143500 Potri.004G144500 Potri.004G155300 Potri.004G157400 Potri.004G162600 Potri.004G166700 Potri.004G174000 Potri.004G174700 Potri.004G176300 Potri.004G179700 Potri.004G184500 Potri.004G186300 Potri.004G188600 Potri.004G191300 Potri.004G196400 Potri.004G197600 Potri.004G201100 Potri.004G205000 Potri.004G213000
Potri.004G213500 Potri.004G218800 Potri.004G221600 Potri.004G236200 Potri.005G009000 Potri.005G009100 Potri.005G021800 Potri.005G040300 Potri.005G062100 Potri.005G062400 Potri.005G062700 Potri.005G065900 Potri.005G067900 Potri.005G071800 Potri.005G078900 Potri.005G083500 Potri.005G087200 Potri.005G087400 Potri.005G092000 Potri.005G094900 Potri.005G100700 Potri.005G102700 Potri.005G112200 Potri.005G118300 Potri.005G119300
Potri.005G119400 Potri.005G132400 Potri.005G133000 Potri.005G133400 Potri.005G146700 Potri.005G153400 Potri.005G163500 Potri.005G173000 Potri.005G173100 Potri.005G173200 Potri.005G173400 Potri.005G177000 Potri.005G179200 Potri.005G181800 Potri.005G182000 Potri.005G185100 Potri.005G193400 Potri.005G194000 Potri.005G194800 Potri.005G208600 Potri.005G208800 Potri.005G209900 Potri.005G210200 Potri.005G217100 Potri.005G234100
Potri.005G236300 Potri.005G242400 Potri.005G247100 Potri.005G250200 Potri.005G257200 Potri.006G019900 Potri.006G020700 Potri.006G023200 Potri.006G026900 Potri.006G028300 Potri.006G028900 Potri.006G029200 Potri.006G030600 Potri.006G033300 Potri.006G038700 Potri.006G048600 Potri.006G049100 Potri.006G058900 Potri.006G063800 Potri.006G066600 Potri.006G067500 Potri.006G071300 Potri.006G075600 Potri.006G084200 Potri.006G086400
Potri.006G091900 Potri.006G093000 Potri.006G095900 Potri.006G108000 Potri.006G109100 Potri.006G112100 Potri.006G114200 Potri.006G117300 Potri.006G117700 Potri.006G120100 Potri.006G128800 Potri.006G131200 Potri.006G138600 Potri.006G149400 Potri.006G149600 Potri.006G150500 Potri.006G155300 Potri.006G161900 Potri.006G166300 Potri.006G172700 Potri.006G173300 Potri.006G174500 Potri.006G175600 Potri.006G176100 Potri.006G188200
Potri.006G198400 Potri.006G204400 Potri.006G207000 Potri.006G218900 Potri.006G219700 Potri.006G230300 Potri.006G234200 Potri.006G276600 Potri.006G280100 Potri.007G023100 Potri.007G037900 Potri.007G044700 Potri.007G057400 Potri.007G058500 Potri.007G059000 Potri.007G061000 Potri.007G068800 Potri.007G070900 Potri.007G081700 Potri.007G087800 Potri.007G088000 Potri.007G092600 Potri.007G096300 Potri.007G104300 Potri.007G123300
Potri.007G147000 Potri.008G004900 Potri.008G008600 Potri.008G009400 Potri.008G010500 Potri.008G012400 Potri.008G021700 Potri.008G024100 Potri.008G032000 Potri.008G038700 Potri.008G039000 Potri.008G042500 Potri.008G046700 Potri.008G047400 Potri.008G053300 Potri.008G055900 Potri.008G057400 Potri.008G060300 Potri.008G063600 Potri.008G066000 Potri.008G069400 Potri.008G071000 Potri.008G074800 Potri.008G078400 Potri.008G085000
Potri.008G085100 Potri.008G088600 Potri.008G089800 Potri.008G096700 Potri.008G100300 Potri.008G103700 Potri.008G105200 Potri.008G107900 Potri.008G108200 Potri.008G111600 Potri.008G113300 Potri.008G115300 Potri.008G118200 Potri.008G119100 Potri.008G119800 Potri.008G120700 Potri.008G120800 Potri.008G127200 Potri.008G129700 Potri.008G135900 Potri.008G138600 Potri.008G141600 Potri.008G142000 Potri.008G149200 Potri.008G150600
Potri.008G152600 Potri.008G154000 Potri.008G157600 Potri.008G162600 Potri.008G167600 Potri.008G168300 Potri.008G168800 Potri.008G170600 Potri.008G181300 Potri.008G190900 Potri.008G196800 Potri.008G204000 Potri.008G209200 Potri.008G210100 Potri.008G213700 Potri.008G214700 Potri.008G217300 Potri.008G224300 Potri.009G005900 Potri.009G008900 Potri.009G011600 Potri.009G012400 Potri.009G018200 Potri.009G033800 Potri.009G033900
Potri.009G034800 Potri.009G039500 Potri.009G043700 Potri.009G051400 Potri.009G051900 Potri.009G058800 Potri.009G066700 Potri.009G069100 Potri.009G070800 Potri.009G075400 Potri.009G076100 Potri.009G080000 Potri.009G083400 Potri.009G083500 Potri.009G084300 Potri.009G089400 Potri.009G092400 Potri.009G093100 Potri.009G093900 Potri.009G096600 Potri.009G097300 Potri.009G099300 Potri.009G100200 Potri.009G116200 Potri.009G119200
Potri.009G121700 Potri.009G124000 Potri.009G131300 Potri.009G136700 Potri.009G140900 Potri.009G142600 Potri.009G143300 Potri.009G144900 Potri.009G154800 Potri.009G155700 Potri.009G157700 Potri.009G158900 Potri.009G168600 Potri.010G001300 Potri.010G010000 Potri.010G012200 Potri.010G019400 Potri.010G026200 Potri.010G026900 Potri.010G034600 Potri.010G036000 Potri.010G038900 Potri.010G039100 Potri.010G041900 Potri.010G042200
Potri.010G054000 Potri.010G054400 Potri.010G055200 Potri.010G060500 Potri.010G062900 Potri.010G068800 Potri.010G076400 Potri.010G077500 Potri.010G087400 Potri.010G087500 Potri.010G087700 Potri.010G089200 Potri.010G091100 Potri.010G093600 Potri.010G095400 Potri.010G103800 Potri.010G104300 Potri.010G104800 Potri.010G107900 Potri.010G108800 Potri.010G116200 Potri.010G124800 Potri.010G124900 Potri.010G125700 Potri.010G128100
Potri.010G128400 Potri.010G129200 Potri.010G131500 Potri.010G134300 Potri.010G135200 Potri.010G135400 Potri.010G155000 Potri.010G161900 Potri.010G170400 Potri.010G172400 Potri.010G174000 Potri.010G174100 Potri.010G176300 Potri.010G178200 Potri.010G178800 Potri.010G186900 Potri.010G195400 Potri.010G197900 Potri.010G198000 Potri.010G199600 Potri.010G202400 Potri.010G202700 Potri.010G203300 Potri.010G207700 Potri.010G212600
Potri.010G213600 Potri.010G215000 Potri.010G215900 Potri.010G217000 Potri.010G218600 Potri.010G219500 Potri.010G221500 Potri.010G224000 Potri.010G228300 Potri.010G228400 Potri.010G234300 Potri.010G234700 Potri.010G249300 Potri.010G253900 Potri.011G000900 Potri.011G007400 Potri.011G017200 Potri.011G026600 Potri.011G029200 Potri.011G034200 Potri.011G043600 Potri.011G052300 Potri.011G052400 Potri.011G058100 Potri.011G060300
Potri.011G069900 Potri.011G084300 Potri.011G087000 Potri.011G087200 Potri.011G087600 Potri.011G098500 Potri.011G100900 Potri.011G105400 Potri.011G108100 Potri.011G118200 Potri.011G119400 Potri.011G131000 Potri.011G134100 Potri.011G137200 Potri.011G163500 Potri.011G165100 Potri.011G168300 Potri.012G004700 Potri.012G006500 Potri.012G009100 Potri.012G026100 Potri.012G028100 Potri.012G029100 Potri.012G029400 Potri.012G056600
Potri.012G064000 Potri.012G073700 Potri.012G091600 Potri.012G093900 Potri.012G094300 Potri.012G097800 Potri.012G101600 Potri.012G108100 Potri.012G117400 Potri.012G126100 Potri.012G137000 Potri.012G145800 Potri.013G028200 Potri.013G031300 Potri.013G035200 Potri.013G035300 Potri.013G042200 Potri.013G043000 Potri.013G055800 Potri.013G059500 Potri.013G066200 Potri.013G068200 Potri.013G072500 Potri.013G076000 Potri.013G085700
Potri.013G090900 Potri.013G104000 Potri.013G106000 Potri.013G113800 Potri.013G116900 Potri.013G121200 Potri.013G124700 Potri.013G126500 Potri.013G127600 Potri.013G133300 Potri.014G005300 Potri.014G009600 Potri.014G010600 Potri.014G013500 Potri.014G028900 Potri.014G029800 Potri.014G031900 Potri.014G033800 Potri.014G039900 Potri.014G040900 Potri.014G044000 Potri.014G051600 Potri.014G052600 Potri.014G055100 Potri.014G058300
Potri.014G059800 Potri.014G062700 Potri.014G063000 Potri.014G063100 Potri.014G065400 Potri.014G067400 Potri.014G075800 Potri.014G079900 Potri.014G081000 Potri.014G087300 Potri.014G088100 Potri.014G089900 Potri.014G094400 Potri.014G094500 Potri.014G104500 Potri.014G108100 Potri.014G112500 Potri.014G114000 Potri.014G115400 Potri.014G117100 Potri.014G117700 Potri.014G118200 Potri.014G118400 Potri.014G125700 Potri.014G132800
Potri.014G140300 Potri.014G140700 Potri.014G143900 Potri.014G158200 Potri.014G159100 Potri.014G164200 Potri.014G184700 Potri.014G185500 Potri.014G187400 Potri.014G189900 Potri.014G190300 Potri.014G190900 Potri.014G195500 Potri.015G006800 Potri.015G015600 Potri.015G019600 Potri.015G035000 Potri.015G037400 Potri.015G043000 Potri.015G043100 Potri.015G050000 Potri.015G050400 Potri.015G051800 Potri.015G052900 Potri.015G060200
Potri.015G066300 Potri.015G070600 Potri.015G071800 Potri.015G072900 Potri.015G073900 Potri.015G074800 Potri.015G079700 Potri.015G087700 Potri.015G092400 Potri.015G096400 Potri.015G104600 Potri.015G106300 Potri.015G119300 Potri.015G119500 Potri.015G142700 Potri.015G144800 Potri.016G011900 Potri.016G012000 Potri.016G012300 Potri.016G018300 Potri.016G022000 Potri.016G024800 Potri.016G032600 Potri.016G034000 Potri.016G038300
Potri.016G049000 Potri.016G055200 Potri.016G068900 Potri.016G076400 Potri.016G078000 Potri.016G084500 Potri.016G087900 Potri.016G092500 Potri.016G095100 Potri.016G103300 Potri.016G103800 Potri.016G106200 Potri.016G107800 Potri.016G115900 Potri.016G116000 Potri.016G116700 Potri.016G123500 Potri.016G124900 Potri.016G125000 Potri.016G127600 Potri.016G128800 Potri.016G130000 Potri.016G137400 Potri.016G137600 Potri.016G142100
Potri.017G001300 Potri.017G013700 Potri.017G021100 Potri.017G024700 Potri.017G028300 Potri.017G036100 Potri.017G044500 Potri.017G045400 Potri.017G047800 Potri.017G057500 Potri.017G058100 Potri.017G063300 Potri.017G063900 Potri.017G065300 Potri.017G068100 Potri.017G069100 Potri.017G070100 Potri.017G072300 Potri.017G072900 Potri.017G074800 Potri.017G078500 Potri.017G081400 Potri.017G081500 Potri.017G084900 Potri.017G097200
Potri.017G101700 Potri.017G102500 Potri.017G104900 Potri.017G116000 Potri.017G140100 Potri.017G140800 Potri.017G145300 Potri.017G150900 Potri.018G002200 Potri.018G006000 Potri.018G018300 Potri.018G020800 Potri.018G027200 Potri.018G038600 Potri.018G057200 Potri.018G058300 Potri.018G065600 Potri.018G066200 Potri.018G067200 Potri.018G069700 Potri.018G071700 Potri.018G073600 Potri.018G075800 Potri.018G076500 Potri.018G077300
Potri.018G079800 Potri.018G083100 Potri.018G096800 Potri.018G098200 Potri.018G102400 Potri.018G103600 Potri.018G105900 Potri.018G108500 Potri.018G109100 Potri.018G115800 Potri.018G116400 Potri.018G119900 Potri.018G121900 Potri.018G127800 Potri.018G140600 Potri.018G144600 Potri.018G150700 Potri.019G001700 Potri.019G015100 Potri.019G015600 Potri.019G019700 Potri.019G026900 Potri.019G031500 Potri.019G038200 Potri.019G038700
Potri.019G039400 Potri.019G042600 Potri.019G053800 Potri.019G060900 Potri.019G063000 Potri.019G077400 Potri.019G079500 Potri.019G089400 Potri.019G101600 Potri.019G101900 Potri.019G102200 Potri.019G103100 Potri.019G115400 Potri.019G127800 Potri.T005500 Potri.T007900 Potri.T009300 Potri.T034400 Potri.T034800 Potri.T036500 Potri.T036600 Potri.T046600 Potri.T050800 Potri.T056600 Potri.T064000
Potri.T069700 Potri.T070100 Potri.T074800 Potri.T078900 Potri.T079200 Potri.T079300 Potri.T079400 Potri.T100200 Potri.T101800 Potri.T113400 Potri.T115200 Potri.T115600 Potri.T116300 Potri.T117000 Potri.T123200 Potri.T128500 Potri.T131100 Potri.T131700 Potri.T134000 Potri.T146200 Potri.T148000 Potri.T152000 Potri.T159500 Potri.T164800 Potri.T164900
Potri.T173700 Potri.T176900 Potri.T179100 Potri.T179600 Potri.T181900

Regulon: Potri.006G020700 targets
